A KEGG organism pathway
Organism: Spiractinospora alimapuensis (Prokaryotes > Bacteria > Actinomycetota > Spiractinospora)
Projected from a reference pathway through KEGG orthologs, so not all of it need apply to this organism.

## Reaction sequence 1
Step 1: D-Fructose 6-phosphate <=> D-Mannose 6-phosphate. D-Mannose 6-phosphate <=> D-Fructose 6-phosphate (R00772, EC 5.3.1.8). Catalysed by mannose-6-phosphate isomerase: manA (J4H86_06145), J4H86_12800, manA (J4H86_20715).
Step 2: D-Mannose 6-phosphate <=> D-Mannose 1-phosphate (R01818, EC 5.4.2.8). Catalysed by phosphomannomutase: J4H86_12250; mannose-1-phosphate guanylyltransferase / phosphomannomutase: J4H86_03935.
Step 3: D-Mannose 1-phosphate => GDP-mannose. GTP + D-Mannose 1-phosphate <=> Diphosphate + GDP-mannose (R00885, EC 2.7.7.13). Catalysed by mannose-1-phosphate guanylyltransferase / phosphomannomutase: J4H86_03935.

## Further reactions
  D-Fructose => D-Fructose 6-phosphate. ATP + D-Fructose <=> ADP + D-Fructose 6-phosphate (R00760, EC 2.7.1.4). Catalysed by fructokinase: J4H86_00360.
  D-Fructose 6-phosphate => D-Fructose 1,6-bisphosphate. ATP + D-Fructose 6-phosphate <=> ADP + D-Fructose 1,6-bisphosphate (R00756, EC 2.7.1.11). Catalysed by ATP-dependent phosphofructokinase / diphosphate-dependent phosphofructokinase: J4H86_05435.
  D-Fructose 1,6-bisphosphate => D-Fructose 6-phosphate. D-Fructose 1,6-bisphosphate + H2O <=> D-Fructose 6-phosphate + Orthophosphate (R00762, EC 3.1.3.11). Catalysed by fructose-1,6-bisphosphatase II: glpX (J4H86_22095).
  D-Fructose 6-phosphate <=> D-Fructose 1,6-bisphosphate. Diphosphate + D-Fructose 6-phosphate <=> Orthophosphate + D-Fructose 1,6-bisphosphate (R00764, EC 2.7.1.90). Catalysed by ATP-dependent phosphofructokinase / diphosphate-dependent phosphofructokinase: J4H86_05435.
  D-Fructose 1,6-bisphosphate <=> D-Glyceraldehyde 3-phosphate. D-Fructose 1,6-bisphosphate <=> Glycerone phosphate + D-Glyceraldehyde 3-phosphate (R01068, EC 4.1.2.13). Catalysed by fructose-bisphosphate aldolase, class II: J4H86_09075, fbaA (J4H86_17330).
  D-Glyceraldehyde 3-phosphate <=> Glycerone phosphate (R01015, EC 5.3.1.1). Catalysed by triosephosphate isomerase (TIM): J4H86_26060.
  D-Fructose 1-phosphate <=> Glycerone phosphate + D-Glyceraldehyde (R02568, EC 4.1.2.13). Catalysed by fructose-bisphosphate aldolase, class II: J4H86_09075, fbaA.
  D-Fructose 1-phosphate => D-Fructose 1,6-bisphosphate. ATP + D-Fructose 1-phosphate <=> ADP + D-Fructose 1,6-bisphosphate (R13203, EC 2.7.1.56). Catalysed by 1-phosphofructokinase: J4H86_13685.
  D-Fructose => D-Fructose 1-phosphate. Protein N(pi)-phospho-L-histidine + D-Fructose <=> Protein histidine + D-Fructose 1-phosphate (R03232, EC 2.7.1.202). Catalysed by fructose PTS system EIIA component: J4H86_13690; fructose PTS system EIIBC or EIIC component: J4H86_13695.
  L-Rhamnose <=> L-Rhamnulose (R02437, EC 5.3.1.14). Catalysed by L-rhamnose isomerase / sugar isomerase: rhaI (J4H86_09645).
  L-Rhamnulose => L-Rhamnulose 1-phosphate. ATP + L-Rhamnulose <=> ADP + L-Rhamnulose 1-phosphate (R03014, EC 2.7.1.5). Catalysed by rhamnulokinase: J4H86_09660.
  D-Sorbitol <=> D-Fructose. D-Sorbitol + NAD+ <=> D-Fructose + NADH + H+ (R00875, EC 1.1.1.14). Catalysed by L-iditol 2-dehydrogenase: J4H86_13490.
  alpha-D-Glucose <=> D-Fructose (R00878, EC 5.3.1.5). Catalysed by xylose isomerase: xylA (J4H86_21645).
  L-Fuculose 1-phosphate => (S)-Lactaldehyde + Glycerone phosphate. L-Fuculose 1-phosphate <=> Glycerone phosphate + (S)-Lactaldehyde (R02262, EC 4.1.2.17). Catalysed by L-fuculose-phosphate aldolase: J4H86_09435.
  D-Allose 6-phosphate <=> D-Allulose 6-phosphate (R09030, EC 5.3.1.6). Catalysed by ribose 5-phosphate isomerase B: J4H86_24725.
  L-Fucono-1,5-lactone => L-Fuconate. L-Fucono-1,5-lactone + H2O <=> L-Fuconate (R10689, EC 3.1.1.120). Catalysed by L-fucono-1,5-lactonase: J4H86_13835.
  L-Fuconate => 2-Dehydro-3-deoxy-L-fuconate. L-Fuconate <=> 2-Dehydro-3-deoxy-L-fuconate + H2O (R03688, EC 4.2.1.68). Catalysed by L-fuconate dehydratase: J4H86_18415.

The pathway described above: Fructose and mannose metabolism - Spiractinospora alimapuensis
KEGG pathway saiu00051
Class: Metabolism > Carbohydrate metabolism

## Modules complete in this genome
  GDP-Man biosynthesis, Fru-6P => GDP-Man (M01000)
